L-arginine biosynthesis II (acetyl cycle)

Organism: Oryza meridionalis
Source: OmeridionalisCyc enzyme list, placed on PMN pathways by enzyme name (computationally predicted pathway/genome database)

Identifier: ARGSYNBSUB-PWY
Pathway class: L-arginine Biosynthesis
Linked pathways: L-glutamate -> L-glutamate Biosynthesis
Evidence in the reference record: computational

Summary (from the reference record of this pathway):
In bacteria, fungi and plants, arginine is synthesized from ornithine. Ornithine can be formed either from the liner pathway (arginine biosynthesis I (via L-ornithine)), or from the cyclic pathway (depicted here). In the linear pathway, acetylornithine deacetylase (NAOD) is required for releasing ornithine from acetylornithine. NAOD activity has not been reported in plants. In the cyclic pathway, acetylornithine:N-acetylglutamate actyltransferase is required for releasing ornithine from acetylornithine. Arabidopsis homologs have been identified for catalyzing each of the steps in arginine biosynthesis. Yet, none has been demonstrated with enzyme activity experimentally.

Reaction steps:
1. acetyl-CoA + L-glutamate => N-acetyl-L-glutamate + coenzyme A + H+ (EC 2.3.1.1; N-ACETYLTRANSFER-RXN)
   enzyme: N-acetylglutamate synthase, encoded by OMERI03G11820, OMERI07G16910, OMERI03G20130, OMERI03G25300
2. N-acetyl-L-glutamate + ATP => N-acetylglutamyl-phosphate + ADP (EC 2.7.2.8; ACETYLGLUTKIN-RXN)
   enzyme: acetylglutamate kinase, encoded by OMERI03G25610, OMERI02G25930
   follows step 5
3. H+ + N-acetylglutamyl-phosphate + NADPH => N-acetyl-L-glutamate 5-semialdehyde + NADP+ + phosphate (EC 1.2.1.38; N-ACETYLGLUTPREDUCT-RXN)
   enzyme: N-acetylglutamylphosphate reductase, encoded by OMERI03G23580, OMERI03G25610, OMERI10G11030, OMERI10G11040
4. L-glutamate + N-acetyl-L-glutamate 5-semialdehyde <=> N-acetyl-L-ornithine + 2-oxoglutarate (EC 2.6.1.11; ACETYLORNTRANSAM-RXN)
   enzyme: N-acetylornithine aminotransferase, encoded by OMERI07G10590, OMERI05G02140
5. L-glutamate + N-acetyl-L-ornithine => N-acetyl-L-glutamate + L-ornithine (EC 2.3.1.35; GLUTAMATE-N-ACETYLTRANSFERASE-RXN)
   enzyme: acetylornithine acetyltransferase, encoded by OMERI03G11820
6. 2 ATP + L-glutamine + hydrogen carbonate + H2O => L-glutamate + carbamoyl phosphate + 2 ADP + phosphate + 2 H+ (EC 6.3.5.5; CARBPSYN-RXN)
   enzyme: carbamoyl phosphate synthetase, encoded by OMERI02G28530, OMERI10G12760
7. L-ornithine + carbamoyl phosphate <=> H+ + L-citrulline + phosphate (EC 2.1.3.3; ORNCARBAMTRANSFER-RXN)
   enzyme: ornithine carbamoyltransferase, encoded by OMERI02G28290
   follows step 5
8. L-aspartate + L-citrulline + ATP => H+ + L-arginino-succinate + diphosphate + AMP (EC 6.3.4.5; ARGSUCCINSYN-RXN)
   enzyme: argininosuccinate synthase, encoded by OMERI12G04380
9. L-arginino-succinate => L-arginine + fumarate (EC 4.3.2.1; ARGSUCCINLYA-RXN)
   enzyme: argininosuccinate lyase, encoded by OMERI03G36170

Genes (16): OMERI03G11820, OMERI07G16910, OMERI03G20130, OMERI03G25300, OMERI03G25610, OMERI02G25930, OMERI03G23580, OMERI10G11030, OMERI10G11040, OMERI07G10590, OMERI05G02140, OMERI02G28530, OMERI10G12760, OMERI02G28290, OMERI12G04380, OMERI03G36170
